Pathway: Starch and sucrose metabolism - Mycolicibacterium hassiacum
KEGG pathway mhas00500
Organism: Mycolicibacterium hassiacum (Prokaryotes > Bacteria > Actinomycetota > Mycolicibacterium)
Derived from the reference map by orthology, which does not show that the pathway is active here.
Class: Metabolism > Carbohydrate metabolism

[Glycogen biosynthesis, glucose-1P => glycogen/starch (module M00854, complete in this genome)]
Step 1: D-Glucose 1-phosphate => UDP-glucose. UTP + D-Glucose 1-phosphate <=> Diphosphate + UDP-glucose (R00289, EC 2.7.7.9). Catalysed by UTP--glucose-1-phosphate uridylyltransferase: gtaB (MHAS_03347).
Step 2: UDP-glucose => Amylose. UDP-glucose + Amylose <=> UDP + Amylose (R00292, EC 2.4.1.11). Catalysed by glycogen synthase: MHAS_00912.
Step 3: From the substrate of step 1: D-Glucose 1-phosphate => ADP-glucose. ATP + D-Glucose 1-phosphate <=> Diphosphate + ADP-glucose (R00948, EC 2.7.7.27). Catalysed by glucose-1-phosphate adenylyltransferase: glgC (MHAS_02840).
Step 4: ADP-glucose => Amylose. Reaction R02421. No gene is listed for this step.
Step 5: Amylose <=> Starch (R02110, EC 2.4.1.18). Catalysed by 1,4-alpha-glucan branching enzyme: glgB (MHAS_02678); 1,4-alpha-glucan branching enzyme: MHAS_00913.

[Trehalose biosynthesis, D-glucose-1P => trehalose (module M00565, partly present)]
Step 1: D-Glucose 1-phosphate => ADP-glucose. Reaction R00948 (glgC), as in step 3 of module M00854.
Step 2: ADP-glucose => Amylose. Reaction R02421. No gene is listed for this step.
Step 3: Amylose => Starch. Reaction R02110 (glgB, MHAS_00913), as in step 5 of module M00854.
Step 4: Starch => Maltodextrin. Starch + n H2O <=> (n+1) Maltodextrin (R11261, EC 3.2.1.68). Catalysed by isoamylase: glgX_1 (MHAS_02074), glgX_2 (MHAS_04386).
Step 5: Maltodextrin <=> 1-alpha-D-[(1->4)-alpha-D-Glucosyl](n-1)-alpha-D-glucopyranoside (R01824, EC 5.4.99.15). Catalysed by (1->4)-alpha-D-glucan 1-alpha-D-glucosylmutase: treY (MHAS_02075).
Step 6: 1-alpha-D-[(1->4)-alpha-D-Glucosyl](n-1)-alpha-D-glucopyranoside => alpha,alpha-Trehalose. 1-alpha-D-[(1->4)-alpha-D-Glucosyl](n-1)-alpha-D-glucopyranoside + H2O <=> alpha,alpha-Trehalose + Maltodextrin (R11256, EC 3.2.1.141). Catalysed by maltooligosyltrehalose trehalohydrolase: treZ (MHAS_02076).

[Glycogen degradation, glycogen => glucose-6P (module M00855, partly present)]
Step 1: Starch => D-Glucose 1-phosphate. Starch + Orthophosphate <=> Amylose + D-Glucose 1-phosphate (R02111, EC 2.4.1.1). Catalysed by glycogen phosphorylase: glgP (MHAS_02676); 4-alpha-glucanotransferase: malQ (MHAS_01788).
Step 2: D-Glucose 1-phosphate <=> D-Glucose 6-phosphate (R08639, EC 5.4.2.2). Catalysed by phosphoglucomutase: pgm (MHAS_00786).

[Further reactions]
  D-Glucose => D-Glucose 6-phosphate. ATP + D-Glucose <=> ADP + D-Glucose 6-phosphate (R00299, EC 2.7.1.2). Catalysed by glucokinase: glkA (MHAS_00179).
  alpha,alpha-Trehalose => D-Glucose. alpha,alpha-Trehalose + H2O <=> 2 D-Glucose (R00010, EC 3.2.1.28). Catalysed by alpha,alpha-trehalase: MHAS_01326.
  D-Glucose 6-phosphate <=> D-Fructose 6-phosphate (R00771, EC 5.3.1.9). Catalysed by glucose-6-phosphate isomerase: pgi (MHAS_03388).
  UDP-glucose + D-Glucose 6-phosphate => alpha,alpha'-Trehalose 6-phosphate. UDP-glucose + alpha-D-Glucose 6-phosphate <=> UDP + alpha,alpha'-Trehalose 6-phosphate (R02737, EC 2.4.1.15). Catalysed by trehalose 6-phosphate synthase: otsA (MHAS_03678).
  alpha,alpha'-Trehalose 6-phosphate => alpha,alpha-Trehalose. alpha,alpha'-Trehalose 6-phosphate + H2O <=> alpha,alpha-Trehalose + Orthophosphate (R02778, EC 3.1.3.12). Catalysed by trehalose 6-phosphate phosphatase: otsB (MHAS_03784).
  D-Glucose 1-phosphate + ADP-glucose => alpha-Maltose 1-phosphate. ADP-glucose + D-Glucose 1-phosphate <=> ADP + alpha-Maltose 1-phosphate (R11530, EC 2.4.1.342). Catalysed by alpha-maltose-1-phosphate synthase: glgM (MHAS_02841).
  alpha-Maltose 1-phosphate => Amylose. alpha-Maltose 1-phosphate + Amylose(n) <=> Orthophosphate + Amylose(n+2) (R09994, EC 2.4.99.16). Catalysed by starch synthase (maltosyl-transferring): glgE (MHAS_02677).
  Cellulose => Cellodextrin. Cellulose + H2O <=> Cellulose + Cellodextrin (R11307, EC 3.2.1.4). Catalysed by endoglucanase: cenA (MHAS_04313).
  Cellodextrin <=> Cellobiose (R11308, EC 3.2.1.4). Catalysed by endoglucanase: cenA.
  Starch <=> Dextrin + Maltose (R02112, EC 3.2.1.1, 3.2.1.133). Catalysed by cyclomaltodextrinase / maltogenic alpha-amylase / neopullulanase: nplT (MHAS_01845); maltose alpha-D-glucosyltransferase / alpha-amylase: treS (MHAS_04383).
  Maltose => D-Glucose. Maltose + H2O <=> 2 D-Glucose (R00028, EC 3.2.1.20). Catalysed by alpha-glucosidase: malL (MHAS_01130).
  Maltose <=> alpha,alpha-Trehalose (R01557, EC 5.4.99.16). Catalysed by maltose alpha-D-glucosyltransferase / alpha-amylase: treS.
  Maltose => D-Glucose + Amylose. Amylose + n D-Glucose <=> n Maltose (R05196, EC 2.4.1.25). Catalysed by 4-alpha-glucanotransferase: malQ.
  Maltose => alpha-Maltose 1-phosphate. ATP + Maltose <=> ADP + alpha-Maltose 1-phosphate (R09945, EC 2.7.1.175). Catalysed by maltokinase: mak (MHAS_04384).
  Cyclomaltodextrin => Maltodextrin. Cyclomaltodextrin + H2O <=> Maltodextrin (R03122, EC 3.2.1.54). Catalysed by cyclomaltodextrinase / maltogenic alpha-amylase / neopullulanase: nplT.
  Maltodextrin => Maltose. Maltodextrin + H2O <=> Maltose (R11262, EC 3.2.1.1, 3.2.1.133). Catalysed by cyclomaltodextrinase / maltogenic alpha-amylase / neopullulanase: nplT; maltose alpha-D-glucosyltransferase / alpha-amylase: treS.
  Sucrose => D-Glucose + D-Fructose. Sucrose + H2O <=> D-Fructose + D-Glucose (R00801, EC 3.2.1.20). Catalysed by alpha-glucosidase: malL.
  D-Fructose => D-Fructose 6-phosphate. ATP + D-Fructose <=> ADP + D-Fructose 6-phosphate (R00760, EC 2.7.1.4). Catalysed by fructokinase: scrK (MHAS_03410).

[Compounds on the reference map, across all species]
UDP-glucose; D-Glucose; D-Fructose 6-phosphate; Sucrose; D-Glucose 6-phosphate; D-Fructose; D-Glucose 1-phosphate; Cellobiose; Maltose; Isomaltose; Starch; Dextran; GDP-glucose; ADP-glucose; CDP-glucose; beta-D-Glucose 1-phosphate; alpha,alpha'-Trehalose 6-phosphate; Amylose; Dextrin; Cellulose; beta-D-Glucoside; 1,3-beta-D-Glucan; Cyclomaltodextrin; alpha,alpha-Trehalose; alpha-D-Glucose 1,6-bisphosphate; Levanbiose; Cellodextrin; Maltodextrin; Sucrose 6'-phosphate; Maltose 6'-phosphate; (2,1-beta-D-Fructosyl)n; 6-Phospho-beta-D-glucosyl-(1,4)-D-glucose; 3-Ketosucrose; Levan; 1-alpha-D-[(1->4)-alpha-D-Glucosyl](n-1)-alpha-D-glucopyranoside; Sucrose 6-phosphate; alpha-Maltose 1-phosphate

[Modules complete in this genome]
  Glycogen biosynthesis, glucose-1P => glycogen/starch (M00854)

[Related pathways]
  Glycolysis / Gluconeogenesis; Amino sugar and nucleotide sugar metabolism
